# Pyruvate metabolism - Cryptococcus depauperatus
KEGG pathway cdep00620
Organism: Cryptococcus depauperatus (Eukaryotes > Fungi > Basidiomycetes > Tremellomycetes)
Genes are placed on KEGG's reference pathway by orthology. The organism may not use every step.
Class: Metabolism > Carbohydrate metabolism

Pyruvate oxidation, pyruvate => acetyl-CoA (module M00307, complete in this genome)
(1) Pyruvate + Thiamin diphosphate => 2-(alpha-Hydroxyethyl)thiamine diphosphate. Pyruvate + Thiamin diphosphate <=> 2-(alpha-Hydroxyethyl)thiamine diphosphate + CO2 (R00014, EC 1.2.4.1). Catalysed by pyruvate dehydrogenase E1 component subunit alpha: L203_104116 (91088326); pyruvate dehydrogenase E1 component subunit beta: L203_102680 (91086891).
(2) 2-(alpha-Hydroxyethyl)thiamine diphosphate + Enzyme N6-(lipoyl)lysine <=> [Dihydrolipoyllysine-residue acetyltransferase] S-acetyldihydrolipoyllysine + Thiamin diphosphate (R03270, EC 1.2.4.1). Catalysed by pyruvate dehydrogenase E1 component subunit alpha: L203_104116; pyruvate dehydrogenase E1 component subunit beta: L203_102680.
(3) [Dihydrolipoyllysine-residue acetyltransferase] S-acetyldihydrolipoyllysine <=> Acetyl-CoA + Enzyme N6-(dihydrolipoyl)lysine. Acetyl-CoA + Enzyme N6-(dihydrolipoyl)lysine <=> CoA + [Dihydrolipoyllysine-residue acetyltransferase] S-acetyldihydrolipoyllysine (R02569, EC 2.3.1.12). Catalysed by pyruvate dehydrogenase E2 component (dihydrolipoyllysine-residue acetyltransferase): L203_101666 (91085879).
* Alternative to steps 1-3: Pyruvate => Acetyl-CoA. Pyruvate + CoA + NAD+ <=> Acetyl-CoA + CO2 + NADH + H+ (R00209, EC 1.2.1.104). Catalysed by pyruvate dehydrogenase E1 component subunit alpha: L203_104116; pyruvate dehydrogenase E1 component subunit beta: L203_102680; dihydrolipoyl dehydrogenase: L203_103905 (91088115); pyruvate dehydrogenase E2 component (dihydrolipoyllysine-residue acetyltransferase): L203_101666.
(4) Enzyme N6-(dihydrolipoyl)lysine <=> Enzyme N6-(lipoyl)lysine. Enzyme N6-(dihydrolipoyl)lysine + NAD+ <=> Enzyme N6-(lipoyl)lysine + NADH + H+ (R07618, EC 1.8.1.4). Catalysed by dihydrolipoyl dehydrogenase: L203_103905.

Further reactions
* (S)-Malate <=> Pyruvate + CO2. (S)-Malate + NADP+ <=> Pyruvate + CO2 + NADPH + H+ (R00216, EC 1.1.1.40). Catalysed by malate dehydrogenase (oxaloacetate-decarboxylating)(NADP+): L203_106049 (91090257).
* Acetyl phosphate <=> Acetate. ATP + Acetate <=> ADP + Acetyl phosphate (R00315, EC 2.7.2.1). Catalysed by acetate kinase: L203_105780 (91089989).
* Oxaloacetate <=> (S)-Malate. (S)-Malate + NAD+ <=> Oxaloacetate + NADH + H+ (R00342, EC 1.1.1.37). Catalysed by malate dehydrogenase: L203_101534 (91085747), L203_105157 (91089366).
* Phosphoenolpyruvate => Pyruvate. ATP + Pyruvate <=> ADP + Phosphoenolpyruvate (R00200, EC 2.7.1.40). Catalysed by pyruvate kinase: L203_105036 (91089245).
* Acetate <=> Acetyl adenylate. ATP + Acetate <=> Diphosphate + Acetyl adenylate (R00316, EC 6.2.1.1). Catalysed by acetyl-CoA synthetase: L203_104884 (91089093).
* Acetyl adenylate <=> Acetyl-CoA. Acetyl adenylate + CoA <=> AMP + Acetyl-CoA (R00236, EC 6.2.1.1). Catalysed by acetyl-CoA synthetase: L203_104884.
* Acetyl-CoA => Acetoacetyl-CoA. 2 Acetyl-CoA <=> CoA + Acetoacetyl-CoA (R00238, EC 2.3.1.9). Catalysed by acetyl-CoA C-acetyltransferase: L203_100802 (91085016).
* Acetyl-CoA => (R)-2-Hydroxybutane-1,2,4-tricarboxylate. Acetyl-CoA + H2O + 2-Oxoglutarate <=> (R)-2-Hydroxybutane-1,2,4-tricarboxylate + CoA (R00271, EC 2.3.3.14). Catalysed by homocitrate synthase: L203_103893 (91088103).
* Acetyl-CoA => (S)-Malate. (S)-Malate + CoA <=> Acetyl-CoA + H2O + Glyoxylate (R00472, EC 2.3.3.9). Catalysed by malate synthase: L203_102799 (91087010).
* (S)-Malate <=> Pyruvate. (S)-Malate + NAD+ <=> Pyruvate + CO2 + NADH + H+ (R00214, EC 1.1.1.38). Catalysed by malate dehydrogenase (oxaloacetate-decarboxylating): L203_106091 (91090299), L203_106368 (91090576).
* Pyruvate => Oxaloacetate. ATP + Pyruvate + HCO3- <=> ADP + Orthophosphate + Oxaloacetate (R00344, EC 6.4.1.1). Catalysed by pyruvate carboxylase: L203_103176 (91087387).
* Acetyl-CoA => Malonyl-CoA. ATP + Acetyl-CoA + HCO3- <=> ADP + Orthophosphate + Malonyl-CoA (R00742, EC 6.4.1.2). Catalysed by acetyl-CoA carboxylase / biotin carboxylase 1: L203_103076 (91087287).
* Acetyl-CoA => alpha-Isopropylmalate. alpha-Isopropylmalate + CoA <=> Acetyl-CoA + 3-Methyl-2-oxobutanoic acid + H2O (R01213, EC 2.3.3.13). Catalysed by 2-isopropylmalate synthase: L203_105757 (91089966).
* (R)-Lactate => Pyruvate. (R)-Lactate + 2 Ferricytochrome c <=> Pyruvate + 2 Ferrocytochrome c + 2 H+ (R00197, EC 1.1.2.4). Catalysed by D-lactate dehydrogenase (cytochrome): L203_100011 (91084227).
* Pyruvate => (R)-Lactate. Pyruvate + (R)-2-Hydroxyglutarate <=> (R)-Lactate + 2-Oxoglutarate (R11593, EC 1.1.99.40). Catalysed by (R)-2-hydroxyglutarate---pyruvate transhydrogenase: L203_106190 (91090398).
* Oxaloacetate <=> Phosphoenolpyruvate. ATP + Oxaloacetate <=> ADP + Phosphoenolpyruvate + CO2 (R00341, EC 4.1.1.49). Catalysed by phosphoenolpyruvate carboxykinase (ATP): L203_101609 (91085822).
* Phosphoenolpyruvate => Pyruvate. Nucleoside triphosphate + Pyruvate <=> NDP + Phosphoenolpyruvate (R02320, EC 2.7.1.40). Catalysed by pyruvate kinase: L203_105036.
* (S)-Malate <=> Fumarate. (S)-Malate <=> Fumarate + H2O (R01082, EC 4.2.1.2). Catalysed by fumarate hydratase, class II: L203_100987 (91085201).
* (S)-Lactate => Pyruvate. (S)-Lactate + 2 Ferricytochrome c <=> Pyruvate + 2 Ferrocytochrome c + 2 H+ (R00196, EC 1.1.2.3). Catalysed by L-lactate dehydrogenase (cytochrome): L203_100234 (91084450), L203_102401 (91086613), L203_106281 (91090489).
* Ethanol <=> Acetaldehyde. Ethanol + NADP+ <=> Acetaldehyde + NADPH + H+ (R00746, EC 1.1.1.2). Catalysed by alcohol dehydrogenase (NADP+): L203_100788 (91085002).
* Acetaldehyde <=> Acetate. Acetaldehyde + NAD+ + H2O <=> Acetate + NADH + H+ (R00710, EC 1.2.1.3). Catalysed by aldehyde dehydrogenase (NAD+): L203_101206 (91085420), L203_103783 (91087993), L203_106424 (91090632); aldehyde dehydrogenase family 7 member A1: L203_104802 (91089011).
* Ethanol <=> Acetaldehyde. Ethanol + NAD+ <=> Acetaldehyde + NADH + H+ (R00754, EC 1.1.1.1). Catalysed by S-(hydroxymethyl)glutathione dehydrogenase / alcohol dehydrogenase: L203_100296 (91084512); alcohol dehydrogenase, propanol-preferring: L203_101445 (91085658).
* (R)-S-Lactoylglutathione => (R)-Lactate. (R)-S-Lactoylglutathione + H2O <=> Glutathione + (R)-Lactate (R01736, EC 3.1.2.6). Catalysed by hydroxyacylglutathione hydrolase: L203_101665 (91085878).
* (R)-Lactaldehyde <=> Methylglyoxal. (R)-Lactaldehyde + NAD+ <=> Methylglyoxal + NADH + H+ (R02527, EC 1.1.1.79). Catalysed by glyoxylate/hydroxypyruvate reductase: L203_105093 (91089302).
* (R)-S-Lactoylglutathione <=> Methylglyoxal. (R)-S-Lactoylglutathione <=> Glutathione + Methylglyoxal (R02530, EC 4.4.1.5). Catalysed by lactoylglutathione lyase: L203_101634 (91085847).

Modules complete in this genome
* Pyruvate oxidation, pyruvate => acetyl-CoA (M00307)
